Organism: Cenchrus purpureus
Source: MapMan bin assignment (PLAZA 5.0)

Uridylate kinase (15):
GWHGAORA039858, GWHGAORA017687, GWHGAORA060989, GWHGAORA025473, GWHGAORA017680, GWHGAORA004917, GWHGAORA058284, GWHGAORA061002, GWHGAORA015258, GWHGAORA039829, GWHGAORA053932, GWHGAORA003898, GWHGAORA004990, GWHGAORA036767, GWHGAORA011849

Plastidial UMP kinase (2):
GWHGAORA017414, GWHGAORA053657

MapMan bin: Nucleotide metabolism > pyrimidines > phosphotransfers
Identifier: 6.2.3
Parent bin: Nucleotide metabolism > pyrimidines
Child terms with annotated genes: Nucleotide metabolism > pyrimidines > phosphotransfers > uridylate kinase (15); Nucleotide metabolism > pyrimidines > phosphotransfers > plastidial UMP kinase (PUMPKIN) (2)
